Organism: Liquorilactobacillus aquaticus DSM 21051. Proteins placed by automatic annotation (unreviewed entries).

Member: tRNA (guanine(46)-N(7))-methyltransferase (EC 2.1.1.33). Genes: trmB (FC19_GL000932, A0A0R2CZI6)
  guanosine(46) in tRNA + S-adenosyl-L-methionine = N(7)-methylguanosine(46) in tRNA + S-adenosyl-L-homocysteine [RHEA:42708]

Pathway: N(7)-methylguanine-tRNA biosynthesis (trna modification) in Liquorilactobacillus aquaticus DSM 21051.
